Tryptophan metabolism - Argiope bruennichi (wasp spider)
KEGG pathway abru00380
Organism: Argiope bruennichi (wasp spider) (Eukaryotes > Animals > other Arthropods > Chelicerates)
Derived from the reference map by orthology, which does not show that the pathway is active here.
Class: Metabolism > Amino acid metabolism

## Tryptophan metabolism, tryptophan => kynurenine => 2-aminomuconate (module M00038, partly present)
Step 1: L-Tryptophan => L-Formylkynurenine. L-Tryptophan + Oxygen <=> L-Formylkynurenine (R00678, EC 1.13.11.11). Catalysed by tryptophan 2,3-dioxygenase: vermilion (129961967).
Step 2: L-Formylkynurenine => L-Kynurenine. Reaction R01959. No gene is listed for this step.
Step 3: L-Kynurenine => 3-Hydroxy-L-kynurenine. L-Kynurenine + Oxygen + NADPH + H+ <=> 3-Hydroxy-L-kynurenine + NADP+ + H2O (R01960, EC 1.14.13.9). Catalysed by kynurenine 3-monooxygenase: 129966778, cn (129965725).
Step 4: 3-Hydroxy-L-kynurenine => 3-Hydroxyanthranilate. 3-Hydroxy-L-kynurenine + H2O <=> 3-Hydroxyanthranilate + L-Alanine (R02668, EC 3.7.1.3). Catalysed by kynureninase: 129963433.
Step 5: 3-Hydroxyanthranilate => 2-Amino-3-carboxymuconate semialdehyde. 3-Hydroxyanthranilate + Oxygen <=> 2-Amino-3-carboxymuconate semialdehyde (R02665, EC 1.13.11.6). Catalysed by 3-hydroxyanthranilate 3,4-dioxygenase: 129969648.
Step 6: 2-Amino-3-carboxymuconate semialdehyde => 2-Aminomuconate semialdehyde. 2-Amino-3-carboxymuconate semialdehyde <=> 2-Aminomuconate semialdehyde + CO2 (R04323, EC 4.1.1.45). Catalysed by aminocarboxymuconate-semialdehyde decarboxylase: 129962661.
Step 7: 2-Aminomuconate semialdehyde => 2-Aminomuconate. 2-Aminomuconate semialdehyde + NAD+ + H2O <=> 2-Aminomuconate + H+ + NADH (R03889, EC 1.2.1.32). Catalysed by aminomuconate-semialdehyde dehydrogenase: 129969697.

## Melatonin biosynthesis, animals, tryptophan => serotonin => melatonin (module M00037, partly present)
Step 1: L-Tryptophan => 5-Hydroxy-L-tryptophan. Tetrahydrobiopterin + L-Tryptophan + Oxygen <=> 5-Hydroxy-L-tryptophan + Dihydrobiopterin + H2O (R01814, EC 1.14.16.4). Catalysed by tryptophan 5-monooxygenase: 129963249.
Step 2: 5-Hydroxy-L-tryptophan => Serotonin. 5-Hydroxy-L-tryptophan <=> Serotonin + CO2 (R02701, EC 4.1.1.28). Catalysed by aromatic-L-amino-acid/L-tryptophan decarboxylase: 129981278.
Step 3: Serotonin => N-Acetylserotonin. Reaction R02911. No gene is listed for this step.
Step 4: N-Acetylserotonin => Melatonin. Reaction R03130. No gene is listed for this step.

## Further reactions
  L-Tryptophan => Tryptamine. L-Tryptophan <=> Tryptamine + CO2 (R00685, EC 4.1.1.105, 4.1.1.28). Catalysed by aromatic-L-amino-acid/L-tryptophan decarboxylase: 129981278.
  3-Hydroxyanthranilate => Cinnavalininate. 2 3-Hydroxyanthranilate + 4 Oxygen <=> Cinnavalininate + 2 Superoxide + 2 Hydrogen peroxide + 2 H+ (R02670, EC 1.11.1.6). Catalysed by catalase: 129983788, 129984968.
  Indole-3-acetaldehyde => Indole-3-acetate. Indole-3-acetaldehyde + NAD+ + H2O <=> Indole-3-acetate + NADH + H+ (R02678, EC 1.2.1.3). Catalysed by aldehyde dehydrogenase (NAD+): 129966167, 129963712, 129964992; aldehyde dehydrogenase family 9 member A1: 129981061; aldehyde dehydrogenase family 7 member A1: Aldh7A1 (129966856).
  L-Formylkynurenine => Formylanthranilate. L-Formylkynurenine + H2O <=> Formylanthranilate + L-Alanine (R03936, EC 3.7.1.3). Catalysed by kynureninase: 129963433.
  L-Kynurenine => Anthranilate. L-Kynurenine + H2O <=> Anthranilate + L-Alanine (R00987, EC 3.7.1.3). Catalysed by kynureninase: 129963433.
  L-Kynurenine => 4-(2-Aminophenyl)-2,4-dioxobutanoate. L-Kynurenine + 2-Oxoglutarate <=> 4-(2-Aminophenyl)-2,4-dioxobutanoate + L-Glutamate (R01956, EC 2.6.1.7). Catalysed by kynurenine---oxoglutarate transaminase / cysteine-S-conjugate beta-lyase / glutamine---phenylpyruvate transaminase: Kyat (129981053).
  3-Hydroxy-L-kynurenine => 4-(2-Amino-3-hydroxyphenyl)-2,4-dioxobutanoate. 3-Hydroxy-L-kynurenine + 2-Oxoglutarate <=> 4-(2-Amino-3-hydroxyphenyl)-2,4-dioxobutanoate + L-Glutamate (R04171, EC 2.6.1.7). Catalysed by kynurenine---oxoglutarate transaminase / cysteine-S-conjugate beta-lyase / glutamine---phenylpyruvate transaminase: Kyat.
  3-Hydroxykynurenamine => 4,8-Dihydroxyquinoline. 3-Hydroxykynurenamine + Oxygen <=> 4,8-Dihydroxyquinoline + Ammonia + Hydrogen peroxide (R04907, EC 1.4.3.4). Catalysed by monoamine oxidase: 129958194, 129958196, 129958995, 129959088, 129959089, 129975651.
  2-Oxoadipate => Glutaryl-CoA. 2-Oxoadipate + CoA + NAD+ <=> Glutaryl-CoA + CO2 + NADH + H+ (R01933, EC 1.2.1.-). Catalysed by dihydrolipoyl dehydrogenase: 129988086; 2-oxoglutarate dehydrogenase E2 component (dihydrolipoamide succinyltransferase): 129966643; 2-oxoadipate dehydrogenase E1 component: 129971221.
  Glutaryl-CoA => Crotonoyl-CoA. Glutaryl-CoA + Electron-transferring flavoprotein <=> Crotonoyl-CoA + Reduced electron-transferring flavoprotein + CO2 (R02488, EC 1.3.8.6). Catalysed by glutaryl-CoA dehydrogenase: 129983641.
  Crotonoyl-CoA => (S)-3-Hydroxybutanoyl-CoA. (S)-3-Hydroxybutanoyl-CoA <=> Crotonoyl-CoA + H2O (R03026, EC 4.2.1.17). Catalysed by enoyl-CoA hydratase: 129962056; enoyl-CoA hydratase / long-chain 3-hydroxyacyl-CoA dehydrogenase: Mtpalpha (129981578).
  (S)-3-Hydroxybutanoyl-CoA => Acetoacetyl-CoA. (S)-3-Hydroxybutanoyl-CoA + NAD+ <=> Acetoacetyl-CoA + NADH + H+ (R01975, EC 1.1.1.35). Catalysed by 3-hydroxyacyl-CoA dehydrogenase: 129972550.
  Acetoacetyl-CoA => Acetyl-CoA. 2 Acetyl-CoA <=> CoA + Acetoacetyl-CoA (R00238, EC 2.3.1.9). Catalysed by acetyl-CoA C-acetyltransferase: Acat1 (129976257), 129981052.
  5-Hydroxykynurenine => 5-Hydroxykynurenamine. 5-Hydroxykynurenamine + CO2 <=> 5-Hydroxykynurenine (R04909, EC 4.1.1.28). Catalysed by aromatic-L-amino-acid/L-tryptophan decarboxylase: 129981278.
  5-Hydroxykynurenamine => 4,6-Dihydroxyquinoline. 5-Hydroxykynurenamine + H2O + Oxygen <=> 4,6-Dihydroxyquinoline + Ammonia + Hydrogen peroxide + H2O (R04908, EC 1.4.3.4). Catalysed by monoamine oxidase: 129958194, 129958196, 129958995, 129959088, 129959089, 129975651.
  Serotonin => 5-Hydroxyindoleacetaldehyde. Serotonin + H2O + Oxygen <=> 5-Hydroxyindoleacetaldehyde + Ammonia + Hydrogen peroxide (R02908, EC 1.4.3.4). Catalysed by monoamine oxidase: 129958194, 129958196, 129958995, 129959088, 129959089, 129975651.
  5-Hydroxyindoleacetaldehyde => 5-Hydroxyindoleacetate. 5-Hydroxyindoleacetaldehyde + NAD+ + H2O <=> 5-Hydroxyindoleacetate + H+ + NADH (R04903, EC 1.2.1.3). Catalysed by aldehyde dehydrogenase (NAD+): 129966167, 129963712, 129964992; aldehyde dehydrogenase family 9 member A1: 129981061; aldehyde dehydrogenase family 7 member A1: Aldh7A1.
  Tryptamine => Indole-3-acetaldehyde. Tryptamine + H2O + Oxygen <=> Indole-3-acetaldehyde + Ammonia + Hydrogen peroxide (R02173, EC 1.4.3.4). Catalysed by monoamine oxidase: 129958194, 129958196, 129958995, 129959088, 129959089, 129975651.
